Biotin biosynthesis in Streptomyces gilvosporeus

Class: Cofactor biosynthesis. Proteins placed by automatic annotation (unreviewed entries).

Sub-pathway: 7,8-diaminononanoate from 8-amino-7-oxononanoate (SAM route)
Step 1 of 1: adenosylmethionine--8-amino-7-oxononanoate transaminase (EC 2.6.1.62). Genes: bioA (B1H19_36700, A0A1V0U183)
  (8S)-8-amino-7-oxononanoate + S-adenosyl-L-methionine = S-adenosyl-4-methylsulfanyl-2-oxobutanoate + (7R,8S)-7,8-diammoniononanoate [RHEA:16861]

Sub-pathway: biotin from 7,8-diaminononanoate
Step 1 of 2: dethiobiotin synthase (EC 6.3.3.3). Genes: bioD (B1H19_36695, A0A1V0U197)
  (7R,8S)-7,8-diammoniononanoate + CO2 + ATP = (4R,5S)-dethiobiotin + ADP + phosphate + 3 H(+) [RHEA:15805]
Step 2 of 2: biotin synthase (EC 2.8.1.6). Genes: bioB (B1H19_36705, A0A1V0U1D2)
  (4R,5S)-dethiobiotin + (sulfur carrier)-SH + 2 reduced [2Fe-2S]-[ferredoxin] + 2 S-adenosyl-L-methionine = (sulfur carrier)-H + biotin + 2 5'-deoxyadenosine + 2 L-methionine + 2 oxidized [2Fe-2S]-[ferredoxin] [RHEA:22060]
